One carbon pool by folate - Trifolium pratense (red clover)
KEGG pathway tpra00670
Organism: Trifolium pratense (red clover) (Eukaryotes > Plants > Eudicots > Pea family)
The steps and any description are KEGG's general ones. This genome's genes are matched to them by orthology.
Class: Metabolism > Metabolism of cofactors and vitamins

Betaine biosynthesis, choline => betaine (module M00555, complete in this genome):
1) Choline => Betaine aldehyde. Choline + Oxygen + 2 Reduced ferredoxin + 2 H+ <=> Betaine aldehyde + 2 H2O + 2 Oxidized ferredoxin (R07409, EC 1.14.15.7). Catalysed by choline monooxygenase: 123906052.
2) Betaine aldehyde => Betaine. Betaine aldehyde + NAD+ + H2O <=> Betaine + NADH + 2 H+ (R02565, EC 1.2.1.8). Catalysed by betaine-aldehyde dehydrogenase: 123885556, 123888329, 123911276; aldehyde dehydrogenase family 7 member A1: 123884286, 123884287. Alternatively: Betaine aldehyde + NADP+ + H2O <=> Betaine + NADPH + 2 H+ (R02566, EC 1.2.1.8). Catalysed by betaine-aldehyde dehydrogenase: 123885556, 123888329, 123911276; aldehyde dehydrogenase family 7 member A1: 123884286, 123884287.

Methionine degradation (module M00035, partly present):
1) L-Methionine => S-Adenosyl-L-methionine. Orthophosphate + Diphosphate + S-Adenosyl-L-methionine <=> ATP + L-Methionine + H2O (R00177, EC 2.5.1.6). Catalysed by S-adenosylmethionine synthetase: 123883704, 123891065, 123892880, 123907210, 123922313.
2) S-Adenosyl-L-methionine => S-Adenosyl-L-homocysteine. S-Adenosyl-L-methionine + DNA cytosine <=> S-Adenosyl-L-homocysteine + 5-Methylcytosine in DNA (R04858, EC 2.1.1.37). Catalysed by DNA (cytosine-5)-methyltransferase 1: 123881503, 123902304, 123905634, 123907714, 123908492, 123912902, 123914374, 123915582, 123918412; DNA (cytosine-5)-methyltransferase 3: 123890923.
3) S-Adenosyl-L-homocysteine => L-Homocysteine. S-Adenosyl-L-homocysteine + H2O <=> Adenosine + L-Homocysteine (R00192, EC 3.13.2.1). Catalysed by adenosylhomocysteinase: 123905426, 123914217.
4) L-Serine + L-Homocysteine => L-Cystathionine. Reaction R01290. No gene is listed for this step.

C1-unit interconversion, prokaryotes (module M00140, partly present):
1) Tetrahydrofolate <=> 5,10-Methylenetetrahydrofolate. 5,10-Methylenetetrahydrofolate + Glycine + H2O <=> Tetrahydrofolate + L-Serine (R00945, EC 2.1.2.1). Catalysed by glycine hydroxymethyltransferase: 123896927, 123897899, 123903748, 123903753, 123905595, 123910466, 123910726, 123914215, 123920157.
2) 5,10-Methylenetetrahydrofolate <=> 5,10-Methenyltetrahydrofolate. Reaction R01220. No gene is listed for this step.
3) 5,10-Methenyltetrahydrofolate <=> 10-Formyltetrahydrofolate. Reaction R01655. No gene is listed for this step.
4) 10-Formyltetrahydrofolate <=> Tetrahydrofolate. Tetrahydrofolate + Formate + ATP <=> ADP + Orthophosphate + 10-Formyltetrahydrofolate (R00943, EC 6.3.4.3). Catalysed by formate--tetrahydrofolate ligase: 123910651.

Further reactions:
- Tetrahydrofolate <=> 5,10-Methylenetetrahydrofolate. [Protein]-S8-aminomethyldihydrolipoyllysine + Tetrahydrofolate <=> Dihydrolipoylprotein + 5,10-Methylenetetrahydrofolate + Ammonia (R04125, EC 2.1.2.10). Catalysed by glycine cleavage system T protein (aminomethyltransferase): 123907850.
- 5,10-Methylenetetrahydrofolate <=> Dihydrofolate. dUMP + 5,10-Methylenetetrahydrofolate <=> Dihydrofolate + dTMP (R02101, EC 2.1.1.45). Catalysed by dihydrofolate reductase / thymidylate synthase: 123899206, 123916149.
- Dihydrofolate <=> Tetrahydrofolate. Tetrahydrofolate + NAD+ <=> Dihydrofolate + NADH + H+ (R00936, EC 1.5.1.3). Catalysed by dihydrofolate reductase / thymidylate synthase: 123899206, 123916149.
- Dihydrofolate <=> Tetrahydrofolate. Tetrahydrofolate + NADP+ <=> Dihydrofolate + NADPH + H+ (R00939, EC 1.5.1.3). Catalysed by dihydrofolate reductase / thymidylate synthase: 123899206, 123916149.
- 5,10-Methylenetetrahydrofolate => 5-Methyltetrahydrofolate. 5-Methyltetrahydrofolate + NAD+ <=> 5,10-Methylenetetrahydrofolate + NADH + H+ (R07168, EC 1.5.1.54). Catalysed by methylenetetrahydrofolate reductase (NADH): 123899454.
- 5,10-Methenyltetrahydrofolate => Folinic acid. Folinic acid <=> 5,10-Methenyltetrahydrofolate + H2O (R02300, EC 2.1.2.10). Catalysed by glycine cleavage system T protein (aminomethyltransferase): 123907850.
- Folinic acid => 5,10-Methenyltetrahydrofolate. ATP + Folinic acid + H+ <=> ADP + Orthophosphate + 5,10-Methenyltetrahydrofolate (R02301, EC 6.3.3.2). Catalysed by 5-formyltetrahydrofolate cyclo-ligase: 123895562, 123897225, 123899852, 123905838.
- 5,10-Methenyltetrahydrofolate => Tetrahydrofolate. 5'-Phosphoribosylglycinamide + 5,10-Methenyltetrahydrofolate + H2O <=> 5'-Phosphoribosyl-N-formylglycinamide + Tetrahydrofolate (R04326, EC 2.1.2.2). Catalysed by phosphoribosylglycinamide formyltransferase: 123902898, 123905584.
- 10-Formyltetrahydrofolate => Tetrahydrofolate. 10-Formyltetrahydrofolate + H2O <=> Formate + Tetrahydrofolate (R00944, EC 3.5.1.10). Catalysed by formyltetrahydrofolate deformylase: 123892670, 123911391.
- 10-Formyltetrahydrofolate <=> Tetrahydrofolate. 10-Formyltetrahydrofolate + 5'-Phosphoribosylglycinamide <=> Tetrahydrofolate + 5'-Phosphoribosyl-N-formylglycinamide (R04325, EC 2.1.2.2). Catalysed by phosphoribosylglycinamide formyltransferase: 123902898, 123905584.
- 10-Formyltetrahydrofolate <=> Tetrahydrofolate. 10-Formyltetrahydrofolate + 1-(5'-Phosphoribosyl)-5-amino-4-imidazolecarboxamide <=> Tetrahydrofolate + 1-(5'-Phosphoribosyl)-5-formamido-4-imidazolecarboxamide (R04560, EC 2.1.2.3). Catalysed by phosphoribosylaminoimidazolecarboxamide formyltransferase / IMP cyclohydrolase: 123894098, 123916183.
- L-Homocysteine => L-Methionine. S-Methyl-L-methionine + L-Homocysteine <=> 2 L-Methionine (R11063, EC 2.1.1.10). Catalysed by homocysteine S-methyltransferase: 123892702, 123902309, 123907717.
- Folate => Tetrahydrofolate. Tetrahydrofolate + 2 NAD+ <=> Folate + 2 NADH + 2 H+ (R00937, EC 1.5.1.3). Catalysed by dihydrofolate reductase / thymidylate synthase: 123899206, 123916149.
- Folate => Tetrahydrofolate. Tetrahydrofolate + 2 NADP+ <=> Folate + 2 NADPH + 2 H+ (R00940, EC 1.5.1.3). Catalysed by dihydrofolate reductase / thymidylate synthase: 123899206, 123916149.
- Folate <=> Dihydrofolate. Dihydrofolate + NAD+ <=> Folate + NADH + H+ (R02235, EC 1.5.1.3). Catalysed by dihydrofolate reductase / thymidylate synthase: 123899206, 123916149.
- Folate <=> Dihydrofolate. Dihydrofolate + NADP+ <=> Folate + NADPH + H+ (R02236, EC 1.5.1.3). Catalysed by dihydrofolate reductase / thymidylate synthase: 123899206, 123916149.

Other genes on the map:
- 123916861: glycine dehydrogenase (decarboxylating), mitochondrial [K00281; EC 1.4.4.2]
- 123885318: dihydrolipoyl dehydrogenase 2, chloroplastic-like isoform X1 [K00382; EC 1.8.1.4]
- 123885417: dihydrolipoyl dehydrogenase 2, chloroplastic-like isoform X1 [K00382; EC 1.8.1.4]
- 123907229: dihydrolipoyl dehydrogenase, mitochondrial [K00382; EC 1.8.1.4]
- 123921189: dihydrolipoyl dehydrogenase 2, chloroplastic-like [K00382; EC 1.8.1.4]
- 123900979: glycine cleavage system H protein, mitochondrial [K02437]
- 123907686: glycine cleavage system H protein 2, mitochondrial [K02437]
- 123907922: glycine cleavage system H protein, mitochondrial-like [K02437]

Modules complete in this genome:
- Tetrahydrofolate biosynthesis, GTP => THF (M00126)
- Betaine biosynthesis, choline => betaine (M00555)
- Glycine cleavage system (M00621)
